Pathway: Cell cycle - yeast - Botrytis cinerea (gray mold)
KEGG pathway bfu04111
Organism: Botrytis cinerea (gray mold) (Eukaryotes > Fungi > Ascomycetes > Leotiomycetes)
Derived from the reference map by orthology, which does not show that the pathway is active here.
Class: Cellular Processes > Cell growth and death

Interactions and regulation (reference wiring, genes placed by orthology):
Key: -> activation, -| inhibition, => induced expression, =| repressed expression, --- binding, -+- dissociation, ..> indirect effect, -/- lost interaction, ... state change.
Bcmps1 -> Bcmad1 (phosphorylation)
Bcmad1 -+- the complex of Bcmad2 + BCIN_05g00810 [CDC20]
the complex of Bcmad2 + BCIN_05g00810 [CDC20] -> the complex of Bcmad2 + BCIN_05g00810 [CDC20] + Bcbub3
the complex of Bcmad2 + BCIN_05g00810 [CDC20] + Bcbub3 -| the complex of Bcapc1 group (Bcapc1, Bcapc2, Bcdoc1, BCIN_07g05780 [APC3], BCIN_10g05470 [APC4], BCIN_01g02110 [APC5], BCIN_07g02770 [APC6], BCIN_15g03130 [APC8], BCIN_01g00890 [APC11]) + BCIN_05g00810 [CDC20]
the complex of Bcapc1 group + BCIN_05g00810 [CDC20] -| Bccdh1 (ubiquitination)
BCIN_05g01890 [HRAD1] --- BCIN_02g01280 [HRAD17]
the complex of Bcskp1/Bchrt1/BCIN_15g03600 [CUL1] + Bccdc4/BCIN_07g01900 [CDC4] -| Bccdc6 (ubiquitination)
Bccdc6 --- Bcorc2 group (Bcorc2, Bcorc4, Bcorc5, BCIN_11g00590 [ORC1], BCIN_01g05460 [ORC3], BCIN_13g03760 [ORC6])
Bcorc2 group --- Bcmcm7 group (Bcmcm7, Bcmcm4, Bcmcm2, Bcmcm3, Bcmcm6, BCIN_15g02990 [MCM5])
the complex of BCIN_03g08490 [BUB1] + Bcbub3 -> BCIN_05g00810 [CDC20] (phosphorylation)
Bcbub3 -> the complex of Bcmad2 + BCIN_05g00810 [CDC20] + Bcbub3
BCIN_01g06480 [CHEK2] -| BCIN_03g02360 [RFX1_2_3]; Bccyc8; Bctup1
BCIN_16g00490 [CDC28] -> Bcswi6 (phosphorylation)
BCIN_16g00490 [CDC28] ..> the complex of BCIN_10g01320 [PHO85] + BCIN_03g05120 [PCL1]
BCIN_16g00490 [CDC28] -> Bcswi6 (phosphorylation)
BCIN_16g00490 [CDC28] -> Bccdc6 (phosphorylation)
Bcmih1 -> BCIN_16g00490 [CDC28] (dephosphorylation)
Bccks1 --- BCIN_16g00490 [CDC28]
Bcesp1 -| the complex of Bcsmc3 + Bcsmc1 + Bcmcd1 + Bcirr1
Bcbub2 -| Bctem1
BCIN_14g02130 [PHO81] -| BCIN_10g01320 [PHO85]
BCIN_14g02130 [PHO81] is linked to Orthophosphate (relation type not given)
BCIN_06g07200 [CDC45] --- Bcmcm7 group
the complex of Bcdbf4 + Bccdc7 -> Bcmcm7 group (phosphorylation)
the complex of Bcskp1/Bchrt1/BCIN_15g03600 [CUL1] + BCIN_07g06910 [MET30] -| Bcswe1 (ubiquitination)
Bcswe1 -| the complex of BCIN_16g00490 [CDC28] + BCIN_11g04830 [CLB2] (phosphorylation)
the complex of BCIN_16g00490 [CDC28] + BCIN_11g04830 [CLB2] -| BCIN_02g07540 [SWI5] (phosphorylation)
BCIN_02g07540 [SWI5] => BCIN_10g01320 [PHO85]
the complex of BCIN_09g03270 [HSL1] + Bchsl7 -| Bcswe1 (phosphorylation)
the complex of Bcapc1 group + Bccdh1 -| BCIN_11g04830 [CLB2] (ubiquitination)
the complex of BCIN_09g02020 [DBF2] + Bcmob1 -> BCIN_01g02560 [CDC14] (phosphorylation)
BCIN_01g02560 [CDC14] -> Bccdh1; BCIN_02g07540 [SWI5] (dephosphorylation)

Genes:
BCIN_16g00490: Bccdc28 [K04563; EC 2.7.11.22]
Bcswi6 (BCIN_12g00820): Bcswi6 [K06648]
BCIN_14g00280: hypothetical protein [K06647]
Bccdc6 (BCIN_01g06090): Bccdc6 [K02213]
BCIN_11g00590: hypothetical protein [K02603]
Bcorc2 (BCIN_03g02820): Bcorc2 [K02604]
BCIN_01g05460: hypothetical protein [K02605]
Bcorc4 (BCIN_07g04250): Bcorc4 [K02606]
Bcorc5 (BCIN_15g02010): Bcorc5 [K02607]
BCIN_13g03760: hypothetical protein [K02608]
Bcmcm2 (BCIN_14g00470): Bcmcm2 [K02540; EC 5.6.2.3]
Bcmcm3 (BCIN_03g07960): Bcmcm3 [K02541; EC 5.6.2.3]
Bcmcm4 (BCIN_11g05760): Bcmcm4 [K02212; EC 5.6.2.3]
BCIN_15g02990: hypothetical protein [K02209; EC 5.6.2.3]
Bcmcm6 (BCIN_12g06740): Bcmcm6 [K02542; EC 5.6.2.3]
Bcmcm7 (BCIN_01g10610): Bcmcm7 [K02210; EC 5.6.2.3]
Bccdc7 (BCIN_02g05150): Bccdc7 [K02214; EC 2.7.11.1]
Bcdbf4 (BCIN_16g00700): Bcdbf4 [K02309]
BCIN_06g07200: hypothetical protein [K06628]
Bcmcm1 (BCIN_09g06140): Bcmcm1 [K12412]
bmp1 (BCIN_02g08170): Bmp1 [K04371; EC 2.7.11.24]
Bcapc1 (BCIN_02g07660): Bcapc1 [K03348]
Bcapc2 (BCIN_15g03790): Bcapc2 [K03349]
BCIN_07g05780: Bccdc27 [K03350]
BCIN_10g05470: hypothetical protein [K03351]
BCIN_01g02110: hypothetical protein [K03352]
BCIN_07g02770: Bccdc16 [K03353]
BCIN_15g03130: Bccdc23 [K03355]
Bcdoc1 (BCIN_03g00150): Bcdoc1 [K03357]
BCIN_01g00890: hypothetical protein [K03358]
BCIN_05g00810: Bccdc20 [K03363]
Bcskp1 (BCIN_03g01890): Bcskp1 [K03094]
BCIN_15g03600: Bccdc53 [K03347]
Bchrt1 (BCIN_03g07500): Bchrt1 [K03868; EC 2.3.2.32]
Bcgrr1 (BCIN_10g01220): Bcgrr1 [K03360]
BCIN_07g01900: hypothetical protein [K03361]
Bccdc4 (BCIN_08g06680): Bccdc4 [K03361]
BCIN_03g05120: hypothetical protein [K06656]
BCIN_10g01320: Bcpho85 [K06655; EC 2.7.11.22]
BCIN_14g02130: Bcpho81 [K06653]
BCIN_08g06030: hypothetical protein [K06659]
Bcmps1 (BCIN_02g04000): Bcmps1 [K08866; EC 2.7.12.1]
Bcmad1 (BCIN_15g05340): Bcmad1 [K06679]
Bcmad2 (BCIN_04g04220): Bcmad2 [K02537]
BCIN_03g08490: hypothetical protein [K02178; EC 2.7.11.1]
Bcbub3 (BCIN_12g04090): Bcbub3 [K02180]
BCIN_02g05900: hypothetical protein [K02307]
Bcchk1 (BCIN_05g06110): Bcchk1 [K02216; EC 2.7.11.1]
Bcesp1 (BCIN_10g02490): Bcesp1 [K02365; EC 3.4.22.49]
BCIN_15g01240: Bccdc55 [K04354]
BCIN_12g03880: Bcpp2Ac [K04382; EC 3.1.3.16]
Bctpd3 (BCIN_10g05400): Bctpd3 [K03456]
Bcbub2 (BCIN_06g05900): Bcbub2 [K02179]
Bctem1 (BCIN_03g07280): Bctem1 [K06682]
BCIN_09g02020: hypothetical protein [K06684; EC 2.7.11.-]
Bcmob1 (BCIN_09g02660): Bcmob1 [K06685]
BCIN_01g02560: Bccdc14 [K06639; EC 3.1.3.16, 3.1.3.48]
BCIN_02g07540: hypothetical protein [K09202]
Bccdh1 (BCIN_10g05720): Bccdh1 [K03364]
BCIN_11g04830: hypothetical protein [K23469]
Bcmih1 (BCIN_07g02410): Bcmih1 [K02555; EC 3.1.3.48]
Bccks1 (BCIN_05g00160): Bccks1 [K02219]
Bcswe1 (BCIN_09g04550): Bcswe1 [K03114; EC 2.7.11.1]
BCIN_07g06910: Bcmet30 [K10259]
Bcpom1 (BCIN_14g01500): Bcpom1 [K18669; EC 2.7.12.1]
BCIN_09g03270: hypothetical protein [K02515; EC 2.7.11.-]
Bchsl7 (BCIN_13g02360): Bchsl7 [K02516; EC 2.1.1.320]
BCIN_05g01890: hypothetical protein [K02830; EC 3.1.11.2]
BCIN_02g01280: Bcrad24 [K06662]
Bcmrc1 (BCIN_09g01360): Bcmrc1 [K11272]
BCIN_01g06480: hypothetical protein [K06641; EC 2.7.11.1]
BCIN_03g02360: Bccpcr1 [K09173]
Bccyc8 (BCIN_14g04340): Bccyc8 [K06665]
Bctup1 (BCIN_16g04710): Bctup1 [K06666]
Bcsmc1 (BCIN_10g05510): Bcsmc1 [K06636]
Bcsmc3 (BCIN_07g03930): Bcsmc3 [K06669]
Bcmcd1 (BCIN_07g02490): Bcmcd1 [K06670]
Bcirr1 (BCIN_08g05560): Bcirr1 [K06671]
Bcscc2 (BCIN_12g01920): Bcscc2 [K06672]
Bcsmc2 (BCIN_07g06280): Bcsmc2 [K06674]
Bcsmc4 (BCIN_02g06170): Bcsmc4 [K06675]
Bcbrn1 (BCIN_01g10690): Bcbrn1 [K06676]
Bcycs4 (BCIN_02g05160): Bcycs4 [K06677]
Bcycg1 (BCIN_15g02890): Bcycg1 [K06678]
